RNA polymerase in Cruoricaptor ignavus M1214

Genome GCF_014961145.1 (Bacteroidota); 6 of 16 orthologous groups present.

- RpoA, DNA-directed RNA polymerase, alpha subunit/40 kD subunit (COG0202): IMZ16_RS05175 (WP_193439171.1, 331 aa)
- RpoB, DNA-directed RNA polymerase, beta subunit/140 kD subunit (COG0085): IMZ16_RS03885 (WP_193440571.1, 1273 aa)
- RpoC, DNA-directed RNA polymerase, beta' subunit/160 kD subunit (COG0086): IMZ16_RS03880 (WP_193440570.1, 1421 aa)
- RpoD, DNA-directed RNA polymerase, sigma subunit (sigma70/sigma32) (COG0568): IMZ16_RS01765 (WP_073178093.1, 288 aa)
- RpoE, DNA-directed RNA polymerase specialized sigma subunit, sigma24 family (COG1595): IMZ16_RS02620 (WP_193440372.1, 171 aa), IMZ16_RS02770 (WP_193440395.1, 185 aa), IMZ16_RS05620 (WP_193439223.1, 196 aa), IMZ16_RS07340 (WP_193439503.1, 183 aa)
- RpoN, DNA-directed RNA polymerase specialized sigma subunit, sigma54 homolog (COG1508): IMZ16_RS02875 (WP_193440411.1, 488 aa)
Not found in this genome: RpoE (COG3343), RpoEps (COG5503), RpoF (COG1460), RpoZ (COG1758), FliA (COG1191), RPB5 (COG2012), RPB7 (COG1095), RPB9 (COG1594), RPB11 (COG1761), RPC10 (COG1996)
